Organism: Cephalopterus ornatus. Proteins placed by automatic annotation (unreviewed entries).

Member: prostaglandin-E synthase (EC 5.3.99.3). Genes: Ptges2 (CEPORN_R02032, A0A7K5TQR5)
  prostaglandin H2 = prostaglandin E2 [RHEA:12893]
  prostaglandin H2 = (12S)-hydroxy-(5Z,8E,10E)-heptadecatrienoate + malonaldehyde [RHEA:48644]
Member. Genes: Ptgs1 (CEPORN_R01612, A0A7K5TUU2)
  (9Z,12Z)-octadecadienoate + AH2 + O2 = (9R)-hydroxy-(10E,12Z)-octadecadienoate + A + H2O [RHEA:75447]
  (9Z,12Z)-octadecadienoate + AH2 + O2 = (9S)-hydroxy-(10E,12Z)-octadecadienoate + A + H2O [RHEA:75459]
  (9Z,12Z)-octadecadienoate + AH2 + O2 = (13S)-hydroxy-(9Z,11E)-octadecadienoate + A + H2O [RHEA:75451]
  (9Z,12Z)-octadecadienoate + AH2 + O2 = (13R)-hydroxy-(9Z,11E)-octadecadienoate + A + H2O [RHEA:75455]
Member. Genes: Ptgs2 (CEPORN_R09626, A0A7K5UJW2)
  (9Z,12Z)-octadecadienoate + AH2 + O2 = (13S)-hydroxy-(9Z,11E)-octadecadienoate + A + H2O [RHEA:75451]
  (9Z,12Z)-octadecadienoate + AH2 + O2 = (13R)-hydroxy-(9Z,11E)-octadecadienoate + A + H2O [RHEA:75455]
  (9Z,12Z)-octadecadienoate + AH2 + O2 = (9R)-hydroxy-(10E,12Z)-octadecadienoate + A + H2O [RHEA:75447]
  (9Z,12Z)-octadecadienoate + AH2 + O2 = (9S)-hydroxy-(10E,12Z)-octadecadienoate + A + H2O [RHEA:75459]

Pathway: prostaglandin biosynthesis (lipid metabolism) in Cephalopterus ornatus.
